# One carbon pool by folate - Mariniplasma anaerobium
KEGG pathway manr00670
Organism: Mariniplasma anaerobium (Prokaryotes > Bacteria > Mycoplasmatota > Mariniplasma)
The steps and any description are KEGG's general ones. This genome's genes are matched to them by orthology.
Class: Metabolism > Metabolism of cofactors and vitamins

## C1-unit interconversion, prokaryotes (module M00140, complete in this genome)
(1) Tetrahydrofolate <=> 5,10-Methylenetetrahydrofolate. 5,10-Methylenetetrahydrofolate + Glycine + H2O <=> Tetrahydrofolate + L-Serine (R00945, EC 2.1.2.1). Catalysed by glycine hydroxymethyltransferase: glyA (MPAN_001900).
(2) 5,10-Methylenetetrahydrofolate <=> 5,10-Methenyltetrahydrofolate. 5,10-Methylenetetrahydrofolate + NADP+ <=> 5,10-Methenyltetrahydrofolate + NADPH (R01220, EC 1.5.1.5). Catalysed by methylenetetrahydrofolate dehydrogenase (NADP+) / methenyltetrahydrofolate cyclohydrolase: folD (MPAN_001870).
(3) 5,10-Methenyltetrahydrofolate <=> 10-Formyltetrahydrofolate. 5,10-Methenyltetrahydrofolate + H2O <=> 10-Formyltetrahydrofolate + H+ (R01655, EC 3.5.4.9). Catalysed by methylenetetrahydrofolate dehydrogenase (NADP+) / methenyltetrahydrofolate cyclohydrolase: folD; methenyltetrahydrofolate cyclohydrolase: MPAN_001560.
(4) 10-Formyltetrahydrofolate <=> Tetrahydrofolate. Tetrahydrofolate + Formate + ATP <=> ADP + Orthophosphate + 10-Formyltetrahydrofolate (R00943, EC 6.3.4.3). Catalysed by formate--tetrahydrofolate ligase: fhs (MPAN_001860).

## Further reactions
  L-Methionine => S-Adenosyl-L-methionine. Orthophosphate + Diphosphate + S-Adenosyl-L-methionine <=> ATP + L-Methionine + H2O (R00177, EC 2.5.1.6). Catalysed by S-adenosylmethionine synthetase: metK_1 (MPAN_010250), metK_2 (MPAN_012320).
  Tetrahydrofolate <=> 5,10-Methylenetetrahydrofolate. [Protein]-S8-aminomethyldihydrolipoyllysine + Tetrahydrofolate <=> Dihydrolipoylprotein + 5,10-Methylenetetrahydrofolate + Ammonia (R04125, EC 2.1.2.10). Catalysed by glycine cleavage system T protein (aminomethyltransferase): gcvT (MPAN_005060).
  5,10-Methylenetetrahydrofolate <=> Dihydrofolate. dUMP + 5,10-Methylenetetrahydrofolate <=> Dihydrofolate + dTMP (R02101, EC 2.1.1.45). Catalysed by thymidylate synthase: thyA (MPAN_008410).
  Dihydrofolate <=> Tetrahydrofolate. Tetrahydrofolate + NAD+ <=> Dihydrofolate + NADH + H+ (R00936, EC 1.5.1.3). Catalysed by dihydrofolate reductase: dfrA (MPAN_008420).
  Dihydrofolate <=> Tetrahydrofolate. Tetrahydrofolate + NADP+ <=> Dihydrofolate + NADPH + H+ (R00939, EC 1.5.1.3). Catalysed by dihydrofolate reductase: dfrA.
  5,10-Methenyltetrahydrofolate => Folinic acid. Folinic acid <=> 5,10-Methenyltetrahydrofolate + H2O (R02300, EC 2.1.2.10). Catalysed by glycine cleavage system T protein (aminomethyltransferase): gcvT.
  Folinic acid => 5,10-Methenyltetrahydrofolate. ATP + Folinic acid + H+ <=> ADP + Orthophosphate + 5,10-Methenyltetrahydrofolate (R02301, EC 6.3.3.2). Catalysed by glutamate formiminotransferase / 5-formyltetrahydrofolate cyclo-ligase: MPAN_001580; 5-formyltetrahydrofolate cyclo-ligase: MPAN_000320.
  5-Formiminotetrahydrofolate <=> Tetrahydrofolate. 5-Formiminotetrahydrofolate + L-Glutamate <=> Tetrahydrofolate + N-Formimino-L-glutamate (R02287, EC 2.1.2.5). Catalysed by glutamate formiminotransferase / 5-formyltetrahydrofolate cyclo-ligase: MPAN_001580.
  Folinic acid => Tetrahydrofolate. Folinic acid + L-Glutamate <=> Tetrahydrofolate + N-Formyl-L-glutamate (R03189, EC 2.1.2.5). Catalysed by glutamate formiminotransferase / 5-formyltetrahydrofolate cyclo-ligase: MPAN_001580.
  Folate => Tetrahydrofolate. Tetrahydrofolate + 2 NAD+ <=> Folate + 2 NADH + 2 H+ (R00937, EC 1.5.1.3). Catalysed by dihydrofolate reductase: dfrA.
  Folate => Tetrahydrofolate. Tetrahydrofolate + 2 NADP+ <=> Folate + 2 NADPH + 2 H+ (R00940, EC 1.5.1.3). Catalysed by dihydrofolate reductase: dfrA.
  Folate <=> Dihydrofolate. Dihydrofolate + NAD+ <=> Folate + NADH + H+ (R02235, EC 1.5.1.3). Catalysed by dihydrofolate reductase: dfrA.
  Folate <=> Dihydrofolate. Dihydrofolate + NADP+ <=> Folate + NADPH + H+ (R02236, EC 1.5.1.3). Catalysed by dihydrofolate reductase: dfrA.

## Other genes on the map
  MPAN_005040: hypothetical protein [K00282; EC 1.4.4.2]
  gcvP' (MPAN_005030): putative glycine dehydrogenase (decarboxylating) subunit 2 [K00283; EC 1.4.4.2]
  MPAN_016470: dihydrolipoyl dehydrogenase [K00382; EC 1.8.1.4]
  gcvH (MPAN_005050): glycine cleavage system H protein [K02437]

## Modules complete in this genome
  C1-unit interconversion, prokaryotes (M00140)
  Glycine cleavage system (M00621)
